# Glycine, serine and threonine metabolism - Novilysobacter avium
KEGG pathway lavi00260
Organism: Novilysobacter avium (Prokaryotes > Bacteria > other Gammaproteobacteria > Novilysobacter)
Projected from a reference pathway through KEGG orthologs, so not all of it need apply to this organism.
Class: Metabolism > Amino acid metabolism

Threonine biosynthesis, aspartate => homoserine => threonine (module M00018, complete in this genome)
1. L-Aspartate => 4-Phospho-L-aspartate. ATP + L-Aspartate <=> ADP + 4-Phospho-L-aspartate (R00480, EC 2.7.2.4). Catalysed by bifunctional aspartokinase / homoserine dehydrogenase 1: thrA (INQ42_02905); bifunctional diaminopimelate decarboxylase / aspartate kinase: INQ42_04175.
2. 4-Phospho-L-aspartate => L-Aspartate 4-semialdehyde. L-Aspartate 4-semialdehyde + Orthophosphate + NADP+ <=> 4-Phospho-L-aspartate + NADPH + H+ (R02291, EC 1.2.1.11). Catalysed by aspartate-semialdehyde dehydrogenase: INQ42_08030.
3. L-Aspartate 4-semialdehyde <=> L-Homoserine. L-Homoserine + NAD+ <=> L-Aspartate 4-semialdehyde + NADH + H+ (R01773, EC 1.1.1.3). Catalysed by homoserine dehydrogenase: INQ42_09795; bifunctional aspartokinase / homoserine dehydrogenase 1: thrA. Alternatively: L-Homoserine + NADP+ <=> L-Aspartate 4-semialdehyde + NADPH + H+ (R01775, EC 1.1.1.3). Catalysed by homoserine dehydrogenase: INQ42_09795; bifunctional aspartokinase / homoserine dehydrogenase 1: thrA.
4. L-Homoserine => O-Phospho-L-homoserine. ATP + L-Homoserine <=> ADP + O-Phospho-L-homoserine (R01771, EC 2.7.1.39). Catalysed by homoserine kinase: INQ42_02900.
5. O-Phospho-L-homoserine => L-Threonine. O-Phospho-L-homoserine + H2O <=> L-Threonine + Orthophosphate (R01466, EC 4.2.3.1). Catalysed by threonine synthase: thrC (INQ42_02895).

Glycine cleavage system (module M00621, complete in this genome)
1. Glycine + Lipoylprotein <=> [Protein]-S8-aminomethyldihydrolipoyllysine + CO2 (R03425, EC 1.4.4.2). Catalysed by glycine cleavage system P protein (glycine dehydrogenase): gcvP (INQ42_09665).
2. [Protein]-S8-aminomethyldihydrolipoyllysine + Tetrahydrofolate <=> Dihydrolipoylprotein + 5,10-Methylenetetrahydrofolate + Ammonia (R04125, EC 2.1.2.10). Catalysed by glycine cleavage system T protein (aminomethyltransferase): gcvT (INQ42_11875).
3. Dihydrolipoylprotein => Lipoylprotein. Dihydrolipoylprotein + NAD+ <=> Lipoylprotein + NADH + H+ (R03815, EC 1.8.1.4). Catalysed by dihydrolipoyl dehydrogenase: INQ42_02335, lpdA (INQ42_07455), lpdA (INQ42_11020).
4. From the substrate of step 2: Glycine + Tetrahydrofolate => Ammonia + 5,10-Methylenetetrahydrofolate. Glycine + Tetrahydrofolate + NAD+ <=> 5,10-Methylenetetrahydrofolate + Ammonia + CO2 + NADH + H+ (R01221, EC 1.4.1.27). Catalysed by glycine cleavage system P protein (glycine dehydrogenase): gcvP; dihydrolipoyl dehydrogenase: INQ42_02335, lpdA; glycine cleavage system T protein (aminomethyltransferase): gcvT; glycine cleavage system H protein: gcvH (INQ42_11870).

Cysteine biosynthesis, homocysteine + serine => cysteine (module M00338, complete in this genome)
1. L-Serine + L-Homocysteine => L-Cystathionine. L-Serine + L-Homocysteine <=> L-Cystathionine + H2O (R01290, EC 4.2.1.22). Catalysed by cystathionine beta-synthase: INQ42_10695.
2. L-Cystathionine <=> L-Cysteine. L-Cystathionine + H2O <=> L-Cysteine + Ammonia + 2-Oxobutanoate (R01001, EC 4.4.1.1). Catalysed by cystathionine gamma-lyase: INQ42_10675.

Serine biosynthesis, glycerate-3P => serine (module M00020, partly present)
1. 3-Phospho-D-glycerate <=> 3-Phosphonooxypyruvate. 3-Phospho-D-glycerate + NAD+ <=> 3-Phosphonooxypyruvate + NADH + H+ (R01513, EC 1.1.1.95). Catalysed by D-3-phosphoglycerate dehydrogenase / 2-oxoglutarate reductase: serA (INQ42_05295).
2. 3-Phosphonooxypyruvate <=> O-Phospho-L-serine. O-Phospho-L-serine + 2-Oxoglutarate <=> 3-Phosphonooxypyruvate + L-Glutamate (R04173, EC 2.6.1.52). Catalysed by phosphoserine aminotransferase: serC (INQ42_07585).
3. O-Phospho-L-serine => L-Serine. Reaction R00582. No gene is listed for this step.

Further reactions
Glycine <=> L-Serine. 5,10-Methylenetetrahydrofolate + Glycine + H2O <=> Tetrahydrofolate + L-Serine (R00945, EC 2.1.2.1). Catalysed by glycine hydroxymethyltransferase: INQ42_02320.
L-Serine => Pyruvate. L-Serine <=> Pyruvate + Ammonia (R00220, EC 4.3.1.17, 4.3.1.19). Catalysed by L-serine dehydratase: INQ42_09790; threonine dehydratase: INQ42_02925, INQ42_12220.
Glycine <=> L-2-Amino-3-oxobutanoic acid. Acetyl-CoA + Glycine <=> CoA + L-2-Amino-3-oxobutanoic acid (R00371, EC 2.3.1.29). Catalysed by glycine C-acetyltransferase: kbl (INQ42_02755).
Aminoacetone => Methylglyoxal. Aminoacetone + H2O + Oxygen <=> Methylglyoxal + Ammonia + Hydrogen peroxide (R02529, EC 1.4.3.4). Catalysed by monoamine oxidase: INQ42_12510.
L-Threonine => 2-Oxobutanoate. L-Threonine <=> 2-Oxobutanoate + Ammonia (R00996, EC 4.3.1.19). Catalysed by threonine dehydratase: INQ42_02925, INQ42_12220.
L-Threonine => L-2-Amino-3-oxobutanoic acid. L-Threonine + NAD+ <=> L-2-Amino-3-oxobutanoic acid + NADH + H+ (R01465, EC 1.1.1.103). Catalysed by threonine 3-dehydrogenase: tdh (INQ42_02760).
L-Serine => L-Cysteine. L-Serine + Hydrogen sulfide <=> L-Cysteine + H2O (R00891, EC 4.2.1.22). Catalysed by cystathionine beta-synthase: INQ42_10695.
L-Serine => Phosphatidylserine. CDP-diacylglycerol + L-Serine <=> CMP + Phosphatidylserine (R01800, EC 2.7.8.8). Catalysed by CDP-diacylglycerol---serine O-phosphatidyltransferase: pssA (INQ42_02220), pssA (INQ42_05940).
L-Serine => L-Tryptophan. L-Serine + Indoleglycerol phosphate <=> L-Tryptophan + D-Glyceraldehyde 3-phosphate + H2O (R02722, EC 4.2.1.20). Catalysed by tryptophan synthase alpha chain: INQ42_08005; tryptophan synthase beta chain: trpB (INQ42_08010).
2-Phospho-D-glycerate <=> 3-Phospho-D-glycerate (R01518, EC 5.4.2.12). Catalysed by 2,3-bisphosphoglycerate-independent phosphoglycerate mutase: INQ42_00900.

Modules complete in this genome
Cysteine biosynthesis, homocysteine + serine => cysteine (M00338)
Threonine biosynthesis, aspartate => homoserine => threonine (M00018)
Glycine cleavage system (M00621)
